Organism: Sinobacterium caligoides. Proteins placed by automatic annotation (unreviewed entries).

Sub-pathway: dUMP from dCTP (dUTP route)
Step 1 of 2: dCTP deaminase (EC 3.5.4.13). Genes: dcd (EDC56_1354, A0A3N2E113)
  dCTP + H2O + H(+) = dUTP + NH4(+) [RHEA:22680]

Pathway: dUMP biosynthesis (pyrimidine metabolism) in Sinobacterium caligoides.
